Histidine metabolism - Streptomyces argyrophylli
KEGG pathway sarg00340
Organism: Streptomyces argyrophylli (Prokaryotes > Bacteria > Actinomycetota > Streptomyces)
Derived from the reference map by orthology, which does not show that the pathway is active here.
Class: Metabolism > Amino acid metabolism

## Histidine biosynthesis, PRPP => histidine (module M00026, complete in this genome)
1) 5-Phospho-alpha-D-ribose 1-diphosphate <=> 1-(5-Phospho-D-ribosyl)-ATP. 1-(5-Phospho-D-ribosyl)-ATP + Diphosphate <=> ATP + 5-Phospho-alpha-D-ribose 1-diphosphate (R01071, EC 2.4.2.17). Catalysed by ATP phosphoribosyltransferase: HKX69_29015.
2) 1-(5-Phospho-D-ribosyl)-ATP => Phosphoribosyl-AMP. 1-(5-Phospho-D-ribosyl)-ATP + H2O <=> Phosphoribosyl-AMP + Diphosphate (R04035, EC 3.6.1.31). Catalysed by phosphoribosyl-ATP pyrophosphohydrolase: HKX69_29010.
3) Phosphoribosyl-AMP => 5-(5-Phospho-D-ribosylaminoformimino)-1-(5-phosphoribosyl)-imidazole-4-carboxamide. Phosphoribosyl-AMP + H2O <=> 5-(5-Phospho-D-ribosylaminoformimino)-1-(5-phosphoribosyl)-imidazole-4-carboxamide (R04037, EC 3.5.4.19). Catalysed by phosphoribosyl-AMP cyclohydrolase: hisI (HKX69_25750).
4) 5-(5-Phospho-D-ribosylaminoformimino)-1-(5-phosphoribosyl)-imidazole-4-carboxamide <=> N-(5'-Phospho-D-1'-ribulosylformimino)-5-amino-1-(5''-phospho-D-ribosyl)-4-imidazolecarboxamide (R04640, EC 5.3.1.16). Catalysed by phosphoribosyl isomerase A: priA (HKX69_25715).
5) N-(5'-Phospho-D-1'-ribulosylformimino)-5-amino-1-(5''-phospho-D-ribosyl)-4-imidazolecarboxamide => D-erythro-1-(Imidazol-4-yl)glycerol 3-phosphate. N-(5'-Phospho-D-1'-ribulosylformimino)-5-amino-1-(5''-phospho-D-ribosyl)-4-imidazolecarboxamide + L-Glutamine <=> D-erythro-1-(Imidazol-4-yl)glycerol 3-phosphate + 1-(5'-Phosphoribosyl)-5-amino-4-imidazolecarboxamide + L-Glutamate (R04558, EC 4.3.2.10). Catalysed by imidazole glycerol-phosphate synthase subunit HisF: hisF (HKX69_25725); imidazole glycerol-phosphate synthase subunit HisH: hisH (HKX69_25710).
6) D-erythro-1-(Imidazol-4-yl)glycerol 3-phosphate => 3-(Imidazol-4-yl)-2-oxopropyl phosphate. D-erythro-1-(Imidazol-4-yl)glycerol 3-phosphate <=> 3-(Imidazol-4-yl)-2-oxopropyl phosphate + H2O (R03457, EC 4.2.1.19). Catalysed by imidazoleglycerol-phosphate dehydratase: hisB (HKX69_25700).
7) 3-(Imidazol-4-yl)-2-oxopropyl phosphate <=> L-Histidinol phosphate. L-Histidinol phosphate + 2-Oxoglutarate <=> 3-(Imidazol-4-yl)-2-oxopropyl phosphate + L-Glutamate (R03243, EC 2.6.1.9). Catalysed by histidinol-phosphate aminotransferase: HKX69_15865, hisC (HKX69_17645), HKX69_25695, HKX69_26770.
8) L-Histidinol phosphate => L-Histidinol. L-Histidinol phosphate + H2O <=> L-Histidinol + Orthophosphate (R03013, EC 3.1.3.15). Catalysed by histidinol-phosphatase: hisN (HKX69_11610).
9) L-Histidinol => L-Histidinal. L-Histidinol + NAD+ <=> L-Histidinal + NADH + H+ (R03012, EC 1.1.1.23). Catalysed by histidinol dehydrogenase: hisD (HKX69_25690).
10) L-Histidinal => L-Histidine. L-Histidinal + H2O + NAD+ <=> L-Histidine + NADH + H+ (R01163, EC 1.1.1.23). Catalysed by histidinol dehydrogenase: hisD.

## Ergothioneine biosynthesis, bacteria, histidine => ergothioneine (module M01062, partly present)
1) L-Glutamate + L-Cysteine => gamma-L-Glutamyl-L-cysteine. ATP + L-Glutamate + L-Cysteine <=> ADP + Orthophosphate + gamma-L-Glutamyl-L-cysteine (R00894, EC 6.3.2.2). Catalysed by glutamate---cysteine ligase: egtA (HKX69_03440).
2) New starting compound: L-Histidine => Hercynine. L-Histidine + 3 S-Adenosyl-L-methionine + H+ <=> Hercynine + 3 S-Adenosyl-L-homocysteine (R01169, EC 2.1.1.44). Catalysed by L-histidine Nalpha-methyltransferase: egtD (HKX69_03455).
3) gamma-L-Glutamyl-L-cysteine + Hercynine => gamma-L-Glutamyl-S-(hercyn-2-yl)-L-cysteine S-oxide. Hercynine + gamma-L-Glutamyl-L-cysteine + Oxygen <=> gamma-L-Glutamyl-S-(hercyn-2-yl)-L-cysteine S-oxide + H2O (R11013, EC 1.14.99.50). Catalysed by gamma-glutamyl hercynylcysteine S-oxide synthase: HKX69_03445.
4) gamma-L-Glutamyl-S-(hercyn-2-yl)-L-cysteine S-oxide => S-(Hercyn-2-yl)-L-cysteine S-oxide. gamma-L-Glutamyl-S-(hercyn-2-yl)-L-cysteine S-oxide + H2O <=> S-(Hercyn-2-yl)-L-cysteine S-oxide + L-Glutamate (R11021, EC 3.5.1.118). Catalysed by gamma-glutamyl hercynylcysteine S-oxide hydrolase: egtC (HKX69_03450).
5) S-(Hercyn-2-yl)-L-cysteine S-oxide => Ergothioneine. Reaction R11023. No gene is listed for this step.

## Histidine degradation, histidine => N-formiminoglutamate => glutamate (module M00045, partly present)
1) L-Histidine => Urocanate. L-Histidine <=> Urocanate + Ammonia (R01168, EC 4.3.1.3). Catalysed by histidine ammonia-lyase: HKX69_07415, hutH (HKX69_12810).
2) Urocanate => 4-Imidazolone-5-propanoate. 4-Imidazolone-5-propanoate <=> Urocanate + H2O (R02914, EC 4.2.1.49). Catalysed by urocanate hydratase: HKX69_20510.
3) 4-Imidazolone-5-propanoate => N-Formimino-L-glutamate. 4-Imidazolone-5-propanoate + H2O <=> N-Formimino-L-glutamate (R02288, EC 3.5.2.7). Catalysed by imidazolonepropionase: HKX69_20525.
4) N-Formimino-L-glutamate => N-Formyl-L-glutamate. Reaction R02286. No gene is listed for this step.
5) N-Formyl-L-glutamate => L-Glutamate. Reaction R00525. No gene is listed for this step.

## Further reactions
Imidazole-4-acetaldehyde => Imidazole-4-acetate. Imidazole-4-acetaldehyde + NAD+ + H2O <=> Imidazole-4-acetate + NADH + H+ (R04065, EC 1.2.1.3). Catalysed by aldehyde dehydrogenase (NAD+): HKX69_12900, HKX69_15445, HKX69_27595.

## Other genes on the map
HKX69_19165: NAD(P)-binding protein [K29126; EC 1.4.3.11]

## Modules complete in this genome
Histidine biosynthesis, PRPP => histidine (M00026)
